Pathway: Sulfoquinovose metabolism - Enterobacter huaxiensis
KEGG pathway ehu00566
Organism: Enterobacter huaxiensis (Prokaryotes > Bacteria > Enterobacteria > Enterobacter)
Genes are placed on KEGG's reference pathway by orthology. The organism may not use every step.

## Sulfoquinovose degradation, sulfoglycolytic Embden-Meyerhof pathway, beta-sulfoquinovose => (S)-DHPS (module M01049, complete in this genome)
1) 6-Sulfo-beta-D-quinovose <=> 6-Deoxy-6-sulfo-D-fructose (R10765, EC 5.3.1.31). Catalysed by sulfoquinovose isomerase: D5067_0023115.
2) 6-Deoxy-6-sulfo-D-fructose => 6-Deoxy-6-sulfo-D-fructose 1-phosphate. ATP + 6-Deoxy-6-sulfo-D-fructose <=> ADP + 6-Deoxy-6-sulfo-D-fructose 1-phosphate (R10970, EC 2.7.1.184). Catalysed by sulfofructose kinase: D5067_0023100.
3) 6-Deoxy-6-sulfo-D-fructose 1-phosphate => (2S)-3-Sulfolactaldehyde. 6-Deoxy-6-sulfo-D-fructose 1-phosphate <=> Glycerone phosphate + (2S)-3-Sulfolactaldehyde (R10760, EC 4.1.2.57). Catalysed by sulfofructosephosphate aldolase: D5067_0023110.
4) (2S)-3-Sulfolactaldehyde => (2S)-2,3-Dihydroxypropane-1-sulfonate. (2S)-2,3-Dihydroxypropane-1-sulfonate + NAD+ <=> (2S)-3-Sulfolactaldehyde + NADH + H+ (R10719, EC 1.1.1.373). Catalysed by 4-hydroxybutyrate dehydrogenase / sulfolactaldehyde 3-reductase: yihU (D5067_0023105).

## Further reactions
- (2R)-3-Sulfolactate <=> 3-Sulfopyruvate. (2R)-3-Sulfolactate + NAD+ <=> 3-Sulfopyruvate + NADH + H+ (R07136, EC 1.1.1.37). Catalysed by malate dehydrogenase: mdh (D5067_0002450).

## Other genes on the map
- D5067_0023120: alpha-glucosidase [K15922; EC 3.2.1.199]

## Modules complete in this genome
- Sulfoquinovose degradation, sulfoglycolytic Embden-Meyerhof pathway, beta-sulfoquinovose => (S)-DHPS (M01049)
